Sec pathway in Pirellula staleyi DSM 6068

Genome GCF_000025185.1 (Planctomycetota); 6 of 9 orthologous groups present.

- SecA, Preprotein translocase subunit SecA (COG0653): PSTA_RS04235 (WP_012909810.1, 677 aa), PSTA_RS20505 (WP_012913073.1, 1234 aa)
- SecE, Preprotein translocase subunit SecE (COG0690): PSTA_RS12560 (WP_012911489.1, 146 aa)
- SecY, Preprotein translocase subunit SecY (COG0201): PSTA_RS12905 (WP_012911551.1, 461 aa)
- Srp, Signal recognition particle GTPase Srp/Ffh (COG0541): PSTA_RS11080 (WP_012911192.1, 491 aa)
- FtsY, Signal recognition particle GTPase FtsY (COG0552): PSTA_RS22095 (WP_012913393.1, 343 aa)
- YidC, Membrane protein insertase Oxa1/YidC/SpoIIIJ (COG0706): PSTA_RS21180 (WP_012913207.1, 841 aa)
Not found in this genome: SecB (COG1952), SecG (COG1314), Oxa1 (COG1422)
